Organism: Marchantia polymorpha
Source: MapMan bin assignment (MapMan store resource 538)

Genes assigned to this bin (1):
- mapoly0047s0119

MapMan bin: Multi-process regulation > TOR (Target Of Rapamycin) signalling > TORC complex > phosphatidylinositol kinase component TOR
Identifier: 27.10.1.1
Parent bin: Multi-process regulation > TOR (Target Of Rapamycin) signalling > TORC complex
